LPS O-antigen biosynthesis in Rhodanobacter fulvus Jip2

Class: Bacterial outer membrane biogenesis. Proteins placed by automatic annotation (unreviewed entries).

Member: dTDP-4-dehydrorhamnose reductase (EC 1.1.1.133). Genes: UU9_03123 (I4VX67)
  dTDP-beta-L-rhamnose + NADP(+) = dTDP-4-dehydro-beta-L-rhamnose + NADPH + H(+) [RHEA:21796]
